A KEGG organism pathway
Organism: Oenanthe melanoleuca (Eastern black-eared wheatear) (Eukaryotes > Animals > Birds > Passeriformes)
Projected from a reference pathway through KEGG orthologs, so not all of it need apply to this organism.

[Interactions and regulation (reference wiring, genes placed by orthology)]
* CDC42 activates PARD6G/PARD6A/PARD6B.
* PARD6G/PARD6A/PARD6B binds PALS1 and PRKCI/PRKCZ.
* PRKCI/PRKCZ binds AMOT/AMOTL1/AMOTL2.
* PRKCI/PRKCZ activates PARD3 and LLGL1/LLGL2 by phosphorylation.
* AMOT/AMOTL1/AMOTL2 inhibits ARHGAP17.
* ARHGAP17 inhibits CDC42 and RAC1/130259143 [RAC1].
* PARD3 inhibits TIAM1.
* TIAM1 activates RAC1/130259143 [RAC1].
* LLGL1/LLGL2 binds DLG1 and SCRIB.
* PALS1 binds MPP4, PATJ and MPDZ.
* PATJ binds AMOT/AMOTL1/AMOTL2.
* MPDZ binds AMOT/AMOTL1/AMOTL2.
* PPP2CB group (PPP2CB, PPP2CA, PPP2R2C, PPP2R2D, PPP2R2B, PPP2R2A) inhibits PRKCI/PRKCZ by dephosphorylation.
* NF2/130260911 [NF2] inhibits AMOT/AMOTL1/AMOTL2.
* CLDN12 group (CLDN12, CLDN20, CLDN34, CLDN23, CLDN22, CLDN2, CLDN10, CLDN1, CLDN16, CLDN11, CLDN18, CLDN5, CLDN19, CLDN25, CLDN14, 130256799 [CLDN], 130260442 [CLDN], 130260821 [CLDN], 130260822 [CLDN], 130260823 [CLDN], 130261693 [CLDN]) binds CLDN12 group.
* CLDN12 group binds TJP3, PARD3 and TJP1.
* TJP3 binds PATJ.
* TJP1 binds TJAP1.
* TJAP1 binds the complex of DLG3 + DLG2.
* TJP1 binds CGN and CGNL1.
* CGN activates GATA4.
* CGN inhibits ARHGEF2.
* ARHGEF2 activates RHOA.
* RHOA activates GATA4.
* GATA4 induces expression of CLDN12 group.
* CGNL1 inhibits ARHGEF2.
* OCLN binds OCLN.
* OCLN binds PARD3 and TJP1.
* F11R/JAM2/JAM3 binds F11R/JAM2/JAM3.
* F11R/JAM2/JAM3 binds PARD3 and TJP1.
* POPDC1 binds POPDC1.
* POPDC1 binds TJP1.
* NEDD4/NEDD4L ubiquitinates DLG3.
* MARVELD3/130250082 [MARVELD3] binds MARVELD3/130250082 [MARVELD3].
* MARVELD3/130250082 [MARVELD3] inhibits MAP3K1.
* MAP3K1 activates MAPK10/MAPK8/MAPK9 by phosphorylation.
* MAPK10/MAPK8/MAPK9 activates JUN by phosphorylation.
* TJP1 inhibits YBX3.
* CFTR binds TJP1 and NHERF1.
* NHERF1 binds EZR/RDX/MSN.
* EZR/RDX/MSN binds ACTB/ACTG1/130257313 [ACTB_G1].
* HSPA4 inhibits TJP1.
* The complex of SYMPK + YBX3 activates CCND1.
* The complex of SYMPK + YBX3 induces expression of PCNA.
* The complex of SYMPK + YBX3 represses expression of ERBB2 and RUNX1.
* Calcium cation activates MAP3K5.
* MAP3K5 activates MAP2K7.
* MAP2K7 activates MAPK10/MAPK8/MAPK9.
* MAPK10/MAPK8/MAPK9 activates SRC.
* SRC activates TJP1 and OCLN by phosphorylation.
* PRKCE activates EZR/RDX/MSN by phosphorylation.
* TJP1 binds CTTN/130248423 [CTTN].
* CGN binds ARHGEF18.
* ARHGEF18 activates RHOA.
* ARHGEF18 binds PATJ.
* RHOA activates ROCK1/ROCK2.
* ROCK1/ROCK2 activates MYL2.
* CTTN/130248423 [CTTN] binds ACTR2 group (ACTR2, ACTR3B, ACTR3, ARPC5, ARPC5L, ARPC3, ARPC1A, ARPC1B, ARPC2), ACTB/ACTG1/130257313 [ACTB_G1] and WHAMM.
* PPP2CB group inhibits OCLN by dephosphorylation.
* The complex of ACTR2 group + ACTB/ACTG1/130257313 [ACTB_G1] + WHAMM binds ACTR2 group.
* PARD3 activates PATJ.
* RAB13 inhibits PRKACB.
* IGSF5 binds IGSF5.
* IGSF5 binds MAGI1.
* MAGI1 binds SYNPO and ACTN1.
* ACTN1 binds MICALL2.
* MICALL2 binds RAB8A/RAB8B and RAB13.
* PRKCI/PRKCZ inhibits EPB41L4B by phosphorylation.
* PRKCI/PRKCZ binds PARD6G/PARD6A/PARD6B.
* PRKCI/PRKCZ activates STK11 by phosphorylation.
* EPB41L4B activates ARHGEF18.
* STK11 activates PRKAA2 group (PRKAA2, PRKAA1, PRKAB2, PRKAB1, PRKAG2, PRKAG3, PRKAG1) by phosphorylation.
* STK11 activates ARHGEF18.
* PRKAA2 group indirectly activates MYL2 by phosphorylation.
* MYL2 activates MYH11 group (MYH11, MYH10, MYH9, MYL6, MYL9, 130249125 [MYL12], 130249588 [MYL12]).
* ACTB/ACTG1/130257313 [ACTB_G1] binds SYNPO and ACTN1.
* MARVELD2 binds MARVELD2.
* MARVELD2 binds TJP1 and TUBAL3 group (TUBAL3, TUBA8, TUBA1B, 130255332 [TUBA], 130255333 [TUBA], 130263577 [TUBA], 130265705 [TUBA], 130265707 [TUBA]).
* TUBAL3 group activates CDC42.
* CDC42 activates WHAMM.
* WHAMM binds ACTR2 group and ACTB/ACTG1/130257313 [ACTB_G1].
* ACTR2 group binds ACTB/ACTG1/130257313 [ACTB_G1].
* TJP1 binds TUBAL3 group.
* F11R binds F11R.
* F11R binds AFDN.
* AFDN binds TJP1/TJP2 and RAP1A.
* RAP1A indirectly activates ITGB1.
* TJP1/TJP2 binds RAPGEF2.
* RAPGEF2 activates RAP2C.
* RAP2C inhibits RHOA.
* F11R binds RAPGEF6 and TJP1/TJP2.
* RAPGEF6 activates RAP1A.

[Genes]
* PARD3 (130249074): partitioning defective 3 homolog isoform X1 [K04237]
* PRKACB (130256113): cAMP-dependent protein kinase catalytic subunit beta isoform X1 [K04345; EC 2.7.11.11]
* RAP1A (130263651): Ras-related protein Rap-1A [K04353]
* PPP2R2C (130252707): protein phosphatase 2, regulatory subunit B, gamma isoform X1 [K04354]
* PPP2R2D (130254596): serine/threonine-protein phosphatase 2A 55 kDa regulatory subunit B delta isoform isoform X1 [K04354]
* PPP2R2B (130258819): serine/threonine-protein phosphatase 2A 55 kDa regulatory subunit B beta isoform isoform X1 [K04354]
* PPP2R2A (130262004): serine/threonine-protein phosphatase 2A 55 kDa regulatory subunit B alpha isoform isoform X1 [K04354]
* PPP2CB (130252394): serine/threonine-protein phosphatase 2A catalytic subunit beta isoform [K04382; EC 3.1.3.16]
* PPP2CA (130258941): serine/threonine-protein phosphatase 2A catalytic subunit alpha isoform [K04382; EC 3.1.3.16]
* RAC1 (130259060): ras-related C3 botulinum toxin substrate 1 [K04392]
* 130259143: ras-related C3 botulinum toxin substrate 1 [K04392]
* CDC42 (130261836): cell division control protein 42 homolog [K04393]
* MAP3K1 (130264693): mitogen-activated protein kinase kinase kinase 1 isoform X1 [K04416; EC 2.7.11.25]
* MAP3K5 (130251886): mitogen-activated protein kinase kinase kinase 5 [K04426; EC 2.7.11.25]
* MAP2K7 (130263048): dual specificity mitogen-activated protein kinase kinase 7 isoform X1 [K04431; EC 2.7.12.2]
* MAPK10 (130252708): mitogen-activated protein kinase 10 isoform X1 [K04440; EC 2.7.11.24]
* MAPK8 (130254720): mitogen-activated protein kinase 8 isoform X1 [K04440; EC 2.7.11.24]
* MAPK9 (130258632): mitogen-activated protein kinase 9 isoform X1 [K04440; EC 2.7.11.24]
* JUN (130256017): transcription factor Jun [K04448]
* CCND1 (130253512): G1/S-specific cyclin-D1 [K04503]
* RHOA (130258181): transforming protein RhoA [K04513]
* ROCK1 (130250328): rho-associated protein kinase 1 [K04514; EC 2.7.11.39]
* PCNA (130261899): proliferating cell nuclear antigen [K04802]
* CACNA1D (130258122): voltage-dependent calcium channel L type alpha-1D [K04851]
* CFTR (130248254): cystic fibrosis transmembrane conductance regulator isoform X1 [K05031; EC 5.6.1.6]
* ERBB2 (130264066): receptor tyrosine-protein kinase erbB-2 [K05083; EC 2.7.10.1]
* MAGI1 (130258083): atrophin-1 interacting protein 3 (BAI1-associated protein 1) [K05631]
* 130257313: actin, cytoplasmic type 5 [K05692]
* ACTB (130259054): actin, cytoplasmic 1 [K05692]
* ACTG1 (130260338): actin, cytoplasmic 2 [K05692]
* ACTN1 (130253525): alpha-actinin-1 isoform X1 [K05699]
* TJP1 (130257232): tight junction protein ZO-1 isoform X1 [K05701]
* AFDN (130250672): afadin [K05702]
* SRC (130261238): proto-oncogene tyrosine-protein kinase Src isoform X1 [K05704; EC 2.7.10.2]
* ITGB1 (130249171): integrin beta-1 isoform X1 [K05719]
* TIAM1 (130255987): T-lymphoma invasion and metastasis-inducing protein 1 [K05731]
* ARPC5 (130256040): actin-related protein 2/3 complex subunit 5 [K05754]
* ARPC5L (130260036): LOW QUALITY PROTEIN: actin-related protein 2/3 complex subunit 5-like protein [K05754]
* ARPC3 (130259703): actin-related protein 2/3 complex subunit 3 [K05756]
* ARPC1A (130259079): actin-related protein 2/3 complex subunit 1A [K05757]
* ARPC1B (130259080): actin-related protein 2/3 complex subunit 1B [K05757]
* ARPC2 (130255431): actin-related protein 2/3 complex subunit 2 [K05758]
* RDX (130253743): radixin isoform X1 [K05762]
* MSN (130253051): moesin isoform X1 [K05763]
* PRKCI (130257015): protein kinase C iota type isoform X1 [K06069; EC 2.7.11.13]
* CLDN12 (130249706): claudin [K06087]
* CLDN20 (130250981): claudin [K06087]
* CLDN34 (130252628): claudin [K06087]
* CLDN23 (130252764): claudin [K06087]
* CLDN22 (130252903): claudin [K06087]
* CLDN2 (130253106): claudin [K06087]
* CLDN10 (130256496): claudin [K06087]
* CLDN1 (130256683): claudin [K06087]
* 130256799: claudin [K06087]
* CLDN16 (130256826): claudin [K06087]
* CLDN11 (130256948): claudin [K06087]
* CLDN18 (130256988): claudin [K06087]
* CLDN5 (130259584): claudin [K06087]
* 130260442: claudin [K06087]
* 130260821: claudin [K06087]
* 130260822: claudin [K06087]
* 130260823: claudin [K06087]
* 130261693: claudin [K06087]
* CLDN19 (130261694): claudin [K06087]
* CLDN25 (130262513): claudin [K06087]
* CLDN14 (130264425): claudin [K06087]
* OCLN (130264301): LOW QUALITY PROTEIN: occludin [K06088]
* F11R (130263484): junctional adhesion molecule A [K06089]
* PALS1 (130253856): MAGUK p55 subfamily member 5 [K06091]
* PATJ (130255965): InaD-like protein [K06092]
* PARD6G (130250143): partitioning defective protein 6 [K06093]
* PARD6A (130257799): partitioning defective protein 6 [K06093]
* PARD6B (130261409): partitioning defective protein 6 [K06093]
* LLGL1 (130259258): lethal(2) giant larvae protein homolog 1 isoform X1 [K06094]
* LLGL2 (130260596): LLGL scribble cell polarity complex component 2 isoform X1 [K06094]
* MPDZ (130265067): multiple PDZ domain protein [K06095]
* TJP3 (130264382): tight junction protein 3 [K06097]
* TJP2 (130264768): tight junction protein 2 [K06098]
* YBX3 (130265370): Y-box-binding protein 3 [K06099]
* SYMPK (130263355): symplekin [K06100]
* CGN (130263384): cingulin [K06102]
* AMOTL1 (130256682): angiomotin like [K06104]
* AMOTL2 (130256952): angiomotin like [K06104]
* TJAP1 (130250623): tight junction protein 4 [K06105]
* 130248423: hematopoietic lineage cell-specific protein-like isoform X1 [K06106]
* CTTN (130254052): src substrate cortactin isoform X1 [K06106]
* RAB13 (130263456): ras-related protein Rab-13 isoform X1 [K06109]
* JAM2 (130259299): junctional adhesion molecule B [K06735]
* JAM3 (130262517): junctional adhesion molecule 3 [K06785]
* IGSF5 (130250349): junctional adhesion molecule 4 [K06786]
* PRKAA2 (130256166): 5'-AMP-activated protein kinase catalytic subunit alpha-2 [K07198; EC 2.7.11.31]
* PRKAA1 (130265492): LOW QUALITY PROTEIN: 5'-AMP-activated protein kinase catalytic subunit alpha-1 [K07198; EC 2.7.11.31]
* PRKAB2 (130256446): 5'-AMP-activated protein kinase, regulatory beta subunit [K07199]
* PRKAB1 (130259645): 5'-AMP-activated protein kinase, regulatory beta subunit [K07199]
* PRKAG2 (130249595): 5'-AMP-activated protein kinase, regulatory gamma subunit [K07200]
* PRKAG3 (130255403): 5'-AMP-activated protein kinase, regulatory gamma subunit [K07200]
* PRKAG1 (130265721): 5'-AMP-activated protein kinase, regulatory gamma subunit [K07200]
* STK11 (130264344): serine/threonine-protein kinase STK11 [K07298; EC 2.7.11.1]
* TUBAL3 (130248498): tubulin alpha chain-like 3 [K07374]
* 130255332: tubulin alpha-5 chain [K07374]
* 130255333: tubulin alpha-4A chain-like [K07374]
* 130263577: tubulin alpha-8 chain [K07374]
* TUBA8 (130264900): tubulin alpha-8 chain [K07374]
* 130265705: tubulin alpha-1A chain [K07374]
* TUBA1B (130265706): tubulin alpha-1B chain [K07374]
* 130265707: tubulin alpha-1C chain isoform X1 [K07374]
* RAP2C (130253122): Ras-related protein Rap-2C [K07839]
* RAB8A (130264507): ras-related protein Rab-8A [K07901]
* RAB8B (130257465): ras-related protein Rab-8B [K07902]
* EZR (130250545): ezrin isoform X1 [K08007]
* RAPGEF2 (130252596): Rap guanine nucleotide exchange factor 2 [K08018]
* RAPGEF6 (130258984): Rap guanine nucleotide exchange factor 6 [K08020]
* RUNX1 (130249704): runt-related transcription factor 1 [K08367]
* GATA4 (130250792): transcription factor GATA-4 isoform X1 [K09183]
* HSPA4 (130258560): heat shock 70kDa protein 4 [K09489]
* MYL2 (130259779): myosin regulatory light chain 2, ventricular/cardiac muscle isoform [K10351]
* MYH11 (130259359): LOW QUALITY PROTEIN: myosin-11 [K10352]
* MYH10 (130260581): myosin-10 [K10352]
* MYH9 (130261591): myosin-9 [K10352]
* NEDD4 (130257441): E3 ubiquitin-protein ligase NEDD4 [K10591; EC 2.3.2.26]
* DLG2 (130259390): disks large homolog 2 isoform X1 [K12075]
* DLG1 (130256769): disks large protein 1 [K12076]
* MYL6 (130265741): myosin light polypeptide 6 isoform X1 [K12751]
* MYL9 (130261380): myosin regulatory light polypeptide 9 [K12755]
* 130249125: myosin regulatory light chain 2, smooth muscle minor isoform [K12757]
* 130249588: myosin regulatory light polypeptide 9-like [K12757]
* ARHGEF2 (130263389): rho guanine nucleotide exchange factor 2 isoform X1 [K12791]
* NEDD4L (130264842): E3 ubiquitin-protein ligase NEDD4-like isoform X1 [K13305; EC 2.3.2.26]
* NHERF1 (130260325): sodium/hydrogen exchange regulatory cofactor NHE-RF1 [K13365]
* SCRIB (130248915): protein scribble [K16175]
* NF2 (130259748): merlin isoform X1 [K16684]
* 130260911: merlin-like [K16684]
* AMOT (130252984): angiomotin [K16819]
* ACTR2 (130250728): actin-related protein 2 [K17260]
* MARVELD2 (130265154): MARVEL domain-containing protein 2 [K17291]
* ROCK2 (130250621): rho-associated protein kinase 2 isoform X1 [K17388; EC 2.7.11.39]
* PRKCE (130251296): protein kinase C epsilon type [K18050; EC 2.7.11.13]
* ACTR3B (130249899): actin-related protein 3B [K18584]
* ACTR3 (130255432): actin-related protein 3 [K18584]
* PRKCZ (130261697): protein kinase C zeta type [K18952; EC 2.7.11.13]
* WHAMM (130257276): WASP homolog-associated protein with actin, membranes and microtubules [K20479]
* ARHGAP17 (130259145): rho GTPase-activating protein 17 isoform X1 [K20638]
* ARHGEF18 (130264455): rho guanine nucleotide exchange factor 18 isoform X1 [K21066]
* MICALL2 (130259275): MICAL-like protein 2 isoform X1 [K21068]
* DLG3 (130252976): disks large homolog 3 isoform X1 [K21098]
* 130250082: MARVEL domain-containing protein 3 [K21099]
* MARVELD3 (130257905): MARVEL domain-containing protein 3 [K21099]
* POPDC1 (130251658): blood vessel epicardial substance [K21108]
* MPP4 (130255447): MAGUK p55 subfamily member 4 [K21109]
* CGNL1 (130257513): cingulin-like protein 1 [K21110]
* EPB41L4B (130249635): band 4.1-like protein 4B [K21111]
* SYNPO (130258771): synaptopodin [K21112]

Name of this pathway: Tight junction - Oenanthe melanoleuca (Eastern black-eared wheatear)
KEGG pathway oma04530
Class: Cellular Processes > Cellular community - eukaryotes
